Sulfur metabolism - Caldicellulosiruptor saccharolyticus
KEGG pathway csc00920
Organism: Caldicellulosiruptor saccharolyticus (Prokaryotes > Bacteria > other Bacillota > Caldicellulosiruptor)
Genes are placed on KEGG's reference pathway by orthology. The organism may not use every step.
Class: Metabolism > Energy metabolism

Cysteine biosynthesis, serine => cysteine (module M00021, complete in this genome)
1. L-Serine => O-Acetyl-L-serine. L-Serine + Acetyl-CoA <=> O-Acetyl-L-serine + CoA (R00586, EC 2.3.1.30). Catalysed by serine O-acetyltransferase: Csac_0707.
2. O-Acetyl-L-serine + Hydrogen sulfide => L-Cysteine. O-Acetyl-L-serine + Hydrogen sulfide <=> L-Cysteine + Acetate (R00897, EC 2.5.1.47). Catalysed by cysteine synthase: Csac_1736.

Further reactions
- Sulfate <=> Adenylyl sulfate. ATP + Sulfate <=> Diphosphate + Adenylyl sulfate (R00529, EC 2.7.7.4). Catalysed by sulfate adenylyltransferase subunit 1: Csac_1643; sulfate adenylyltransferase subunit 2: Csac_1642.
- Sulfite <=> Hydrogen sulfide. Hydrogen sulfide + 3 NADP+ + 3 H2O <=> Sulfite + 3 NADPH + 3 H+ (R00858, EC 1.8.1.2). Catalysed by anaerobic sulfite reductase subunit C: Csac_1637.
- Adenylyl sulfate <=> Sulfite. AMP + Sulfite + FAD <=> Adenylyl sulfate + FADH2 (R08553, EC 1.8.99.2). Catalysed by adenylylsulfate reductase, subunit A: Csac_1640; adenylylsulfate reductase, subunit B: Csac_1641.
- 3'-Phosphoadenylyl sulfate => Adenylyl sulfate. 3'-Phosphoadenylyl sulfate + H2O <=> Adenylyl sulfate + Orthophosphate (R00508, EC 3.1.3.7). Catalysed by bifunctional oligoribonuclease and PAP phosphatase NrnA: Csac_2068.
- Sulfite <=> Hydrogen sulfide. Sulfite + 3 NADH + 3 H+ <=> Hydrogen sulfide + 3 NAD+ + 3 H2O (R10146). Catalysed by anaerobic sulfite reductase subunit C: Csac_1637.
- L-Homoserine => O-Succinyl-L-homoserine. Succinyl-CoA + L-Homoserine <=> CoA + O-Succinyl-L-homoserine (R01777, EC 2.3.1.46). Catalysed by homoserine O-acetyltransferase/O-succinyltransferase: Csac_1575.

Other genes on the map
- Csac_1631: aliphatic sulfonates family ABC transporter, periplasmic ligand-binding protein [K15553]
- Csac_1633: binding-protein-dependent transport systems inner membrane component [K15554]
- Csac_1632: ABC transporter related protein [K15555; EC 7.6.2.14]

Modules complete in this genome
- Cysteine biosynthesis, serine => cysteine (M00021)
